acyl-CoA hydrolysis

Organism: Drosophila melanogaster
Source: FlyCyc (gene list; steps from MetaCyc) (computationally predicted pathway/genome database)

Identifier: PWY-5148
Synonyms: acyl-CoA thioesterase pathway
Pathway class: Fatty Acid and Lipid Biosynthesis
Expected taxonomic range: Eukaryota; Bacteria; Archaea
References: PMID 19846769, 19759341, 18702504, 14660652

Summary (from the reference record of this pathway):
Fatty acids are often found in the cell in the activated form of an acyl-coA (see long-chain fatty acid activation). Acyl-CoAs are used in the biosynthesis of many cellular products and components. In plants they are involved in the biosynthesis of membrane lipids, seed storage lipids, wax, cutins and suberin.

Acyl-CoA thioesterase hydrolyzes fatty acyl-CoAs to free fatty acids. In eukaryotes, the enzyme activity has been detected in the cytosol, ER, mitochondrion and peroxisome. In prokaryotes, the enzymes activity is localized in the periplasm and cytosol. In prokaryotes acyl-CoA thiesterases are involved in catabolism, supporting growth on fatty acids or conjugated fatty acid as the sole source of carbon [PMID 18702504]. The physiological roles of acyl-CoA thioesterase in eukaryotic organisms remain unclear. Works in animal and yeast shed some preliminary clue about the involvement of the enzyme in fatty acid oxidation. ACH2 is the first cloned plant acyl-CoA thioesterase [PMID 14660652]. The gene is highly expressed in mature tissues rather than in germinating seedlings where fatty acid beta-oxidation predominantly occurs. It indicates the role of ACH2 is not linked to fatty acid oxidation.

Steps:
1. a 2,3,4-saturated fatty acyl CoA + H2O => a 2,3,4-saturated fatty acid + coenzyme A + H+ (EC 3.1.2.20; THIOESTER-RXN; location: periplasm (sensu Gram-negative Bacteria), cytosol)
